# RNA biosynthesis > RNA polymerase II-dependent transcription > transcription initiation > TFIIh basal transcription factor complex

Organism: Lotus japonicus
Source: MapMan bin assignment (MapMan store resource 543)

RNA biosynthesis > RNA polymerase II-dependent transcription > transcription initiation > TFIIh basal transcription factor complex > core module (6):
- lotjagi5g1v0258200
- lotjagi1g1v0259100
- lotjagi4g1v0428600
- lotjagi4g1v0055200
- lotjagi1g1v0661700
- lotjagi2g1v0132200

RNA biosynthesis > RNA polymerase II-dependent transcription > transcription initiation > TFIIh basal transcription factor complex > CAK kinase module (4):
- lotjagi5g1v0221600
- lotjagi1g1v0729700
- lotjagi2g1v0271400
- lotjagi2g1v0254400_lc

Identifier: 15.3.3.5
Parent bin: RNA biosynthesis > RNA polymerase II-dependent transcription > transcription initiation
Child terms with annotated genes: RNA biosynthesis > RNA polymerase II-dependent transcription > transcription initiation > TFIIh basal transcription factor complex > core module (6); RNA biosynthesis > RNA polymerase II-dependent transcription > transcription initiation > TFIIh basal transcription factor complex > CAK kinase module (4)
